7,8-dihydroneopterin triphosphate biosynthesis in Sphingomonas chungangi

Class: Cofactor biosynthesis. Proteins placed by automatic annotation (unreviewed entries).

Sub-pathway: 7,8-dihydroneopterin triphosphate from GTP
Step 1 of 1: GTP cyclohydrolase I (EC 3.5.4.16). Genes: folE (HZF05_03790, A0A838L1H3)
  GTP + H2O = 7,8-dihydroneopterin 3'-triphosphate + formate + H(+) [RHEA:17473]
